Organism: Ilumatobacter coccineus YM16-304. Proteins placed by automatic annotation (unreviewed entries).

Sub-pathway: menaquinol from 1,4-dihydroxy-2-naphthoate
Step 1 of 2: 1,4-dihydroxy-2-naphthoate polyprenyltransferase (EC 2.5.1.74). Genes: menA (YM304_23980, A0A6C7E9L7)
  an all-trans-polyprenyl diphosphate + 1,4-dihydroxy-2-naphthoate + H(+) = a 2-demethylmenaquinol + CO2 + diphosphate [RHEA:26478]
Step 2 of 2: demethylmenaquinone methyltransferase (EC 2.1.1.163). Genes: menG (YM304_24030, A0A6C7E7K3)
  a 2-demethylmenaquinol + S-adenosyl-L-methionine = a menaquinol + S-adenosyl-L-homocysteine + H(+) [RHEA:42640]

Not placed at a step:
Member: 2-succinyl-5-enolpyruvyl-6-hydroxy-3-cyclohexene-1-carboxylic-acid synthase (EC 2.2.1.9). Genes: menD (YM304_24010, A0A6C7EC53)
  isochorismate + 2-oxoglutarate + H(+) = 5-enolpyruvoyl-6-hydroxy-2-succinyl-cyclohex-3-ene-1-carboxylate + CO2 [RHEA:25593]
Member: 2-succinyl-6-hydroxy-2,4-cyclohexadiene-1-carboxylate synthase (EC 4.2.99.20). Genes: menH (YM304_23990, A0A6C7E8N4)
  5-enolpyruvoyl-6-hydroxy-2-succinyl-cyclohex-3-ene-1-carboxylate = (1R,6R)-6-hydroxy-2-succinyl-cyclohexa-2,4-diene-1-carboxylate + pyruvate [RHEA:25597]
Member: 1,4-dihydroxy-2-naphthoyl-CoA synthase (EC 4.1.3.36). Genes: menB (YM304_28220, A0A6C7EGP3)
  2-succinylbenzoyl-CoA + H(+) = 1,4-dihydroxy-2-naphthoyl-CoA + H2O [RHEA:26562]
Other members. Genes: menC (YM304_12670, A0A6C7E4R0)

Pathway: menaquinone biosynthesis (quinol/quinone metabolism) in Ilumatobacter coccineus YM16-304.
